Reactions with no subsystem in unclassified Ruminococcaceae (metagenomic species pangenome msp_1002) (part 1 of 2)
Subsystem of Gut microbiome atlas model msp_1002, a genome-scale metabolic model of unclassified Ruminococcaceae (metagenomic species pangenome msp_1002). It holds 392 reactions.

1. Triphosphate phosphohydrolase, EC 3.6.1.25, 3.6.1.1
   Phosphate + PPi -> H2O + Triphosphate  (cytosol)

2. ATP:polyphosphate phosphotransferase, EC 2.7.4.1
   ADP + H+ + Triphosphate -> ATP + PPi  (cytosol)

3. adenylate kinase (Inorganic triphosphate), EC 2.7.4.3
   AMP + H+ + Triphosphate <-> ADP + PPi  (cytosol)

4. Adenosine 3',5'-bisphosphate 3'(2')-phosphohydrolase, EC 3.1.3.7
   H2O + Adenosine 3-5-bisphosphate -> Phosphate + AMP + H+  (cytosol)

5. S-Adenosyl-L-homocysteine aminohydrolase, EC 3.5.4.28
   NH3 + S-Inosyl-L-homocysteine -> H2O + S-Adenosyl-homocysteine + H+  (cytosol)

6. precorrin-6Y C5,15-methyltransferase (decarboxylating), EC 2.1.1.132
   2 S-Adenosyl-L-methionine + Cobalt-precorrin 6B <-> CO2 + 2 S-Adenosyl-homocysteine + H+ + Cobalt-precorrin 8  (cytosol)

7. uroporphyrinogen methyltransferase, EC 2.1.1.107
   2 S-Adenosyl-L-methionine + UroporphyrinogenIII <-> 2 S-Adenosyl-homocysteine + 4 H+ + Sirohydrochlorin  (cytosol)

8. S-adenosyl-L-methionine:dTDP-3-amino-3,4,6-trideoxy-D-glucoseN-methyltransferase (dTDP-D-desosamine-forming), EC 2.1.1.-
   2 S-Adenosyl-L-methionine + dTDP-3-amino-3,4,6-trideoxy-D-glucose <-> 2 S-Adenosyl-homocysteine + dTDP-alpha-D-desosamine  (cytosol)

9. sirohydrochlorin ferrochelatase
   Fe2+ + Sirohydrochlorin <-> 2 H+ + Siroheme  (cytosol)

10. Biomass_Bacteria
   54.613 H2O + 59.98 ATP + 0.001787 NAD + 4.5e-05 NADH + 0.000335 NADPH + 0.000112 NADP + 0.000168 CoA + 0.01128 NH3 + 0.000223 FAD + 0.000223 Pyridoxal phosphate + 0.000223 S-Adenosyl-L-methionine + 0.000279 Acetyl-CoA + 0.2557 L-Glutamate + 0.000223 Heme + 0.003008 Mn2+ + 0.5953 Glycine + 0.003008 Zn2+ + 0.4991 L-Alanine + 0.2091 GTP + 0.3334 L-Lysine + 0.2342 L-Aspartate + 0.000223 GSH + 0.00376 Sulfate + 0.2874 L-Arginine + 0.1298 CTP + 0.2557 L-Glutamine + 0.2097 L-Serine + 0.000223 TPP + 0.003008 Cu2+ + 0.1493 L-Methionine + 0.1401 UTP + 0.004512 Ca2+ + 0.05523 L-Tryptophan + 0.18 L-Phenylalanine + 0.134 L-Tyrosine + 3.1e-05 Malonyl-CoA + 9.8e-05 Succinyl-CoA + 0.08899 L-Cysteine + 0.000223 Tetrahydrofolate + 0.004512 Cl- + 0.4378 L-Leucine + 0.02481 dATP + 0.03327 Putrescine + 0.0921 L-Histidine + 0.000223 5-10-Methylenetetrahydrofolate + 0.2148 L-Proline + 0.2342 L-Asparagine + 0.003008 Co2+ + 0.4119 L-Valine + 0.2465 L-Threonine + 0.000223 10-Formyltetrahydrofolate + 0.000223 Chorismate + 0.000223 Riboflavin + 0.02561 dGTP + 0.007519 Mg + 0.006744 Spermidine + 0.2823 L-Isoleucine + 0.000223 5-Methyltetrahydrofolate + 0.02561 dCTP + 0.02481 TTP + 0.000223 Siroheme + 5.5e-05 Bactoprenyl diphosphate + 0.006767 Fe2+ + 0.006767 fe3 + 0.001345 two linked disacharide tripeptide murein units (uncrosslinked, middle of chain) + 0.000605 two disacharide linked murein units, tripeptide crosslinked tetrapeptide (A2pm->D-ala) (middle of chain) + 0.005381 two linked disacharide tetrapeptide murein units (uncrosslinked, middle of chain) + 0.005448 two disacharide linked murein units, tetrapeptide corsslinked tetrapeptide (A2pm->D-ala) (middle of chain) + 0.000673 three disacharide linked murein units (tetrapeptide crosslinked tetrapeptide (A2pm->D-ala) & tetrapeptide corsslinked tetrapeptide (A2pm->D-ala)) (middle of chain) -> 59.81 ADP + 58.8062 Phosphate + 0.7498 PPi + 59.81 H+ + Biomass  (cytosol)

11. Acetamide amidohydrolase, EC 3.5.1.4
   H2O + Acetamide -> NH3 + Acetate  (cytosol)

12. ATP:D-fructose 6-phosphotransferase, EC 2.7.1.1, 2.7.1.4
   ATP + D-Fructose -> ADP + D-fructose-6-phosphate  (cytosol)

13. Pyrophosphate:D-fructose-6-phosphate 1-phosphotransferase, EC 2.7.1.90
   PPi + D-fructose-6-phosphate -> Phosphate + H+ + D-fructose-1,6-bisphosphate  (cytosol)

14. CTP:D-fructose-6-phosphate 1-phosphotransferase, EC 2.7.1.11
   CTP + D-fructose-6-phosphate -> CDP + D-fructose-1,6-bisphosphate  (cytosol)

15. CTP:pyruvate O2-phosphotransferase, EC 2.7.1.40
   Phosphoenolpyruvate + CDP -> Pyruvate + CTP  (cytosol)

16. Cystathionine L-homocysteine-lyase (deaminating), EC 4.4.1.8
   H2O + Cystathionine <-> NH3 + Pyruvate + Homocysteine  (cytosol)

17. 2-Acetolactate pyruvate-lyase (carboxylating), EC 2.2.1.6
   TPP + ALCTT <-> Pyruvate + 2-Hydroxyethyl-ThPP  (cytosol)

18. rxn05938, EC 1.2.7.1
   CoA + Pyruvate + Oxidizedferredoxin -> CO2 + Acetyl-CoA + H+ + Reducedferredoxin  (cytosol)

19. Acetyl-CoA:maltose O-acetyltransferase, EC 2.3.1.79
   Acetyl-CoA + Maltose -> CoA + Acetyl-maltose  (cytosol)

20. Acyl-CoA:beta-D-galactoside 6-acetyltransferase, EC 2.3.1.18
   Acetyl-CoA + beta-D-Galactoside -> CoA + 6-Acetyl-beta-D-galactoside  (cytosol)

21. Acetyl-CoA:carbon-dioxide ligase (ADP-forming), EC 6.4.1.2
   Acetyl-CoA + Carboxybiotin-carboxyl-carrier protein -> Malonyl-CoA + Holo-[carboxylase]  (cytosol)

22. fatty acyl-CoA synthase (n-C8:0CoA), lumped reaction, EC 2.3.1.86
   6 NADPH + Acetyl-CoA + 9 H+ + 3 Malonyl-CoA -> 3 H2O + 6 NADP + 3 CoA + 3 CO2 + Octanoyl-CoA  (cytosol)

23. fatty acyl-CoA synthase (n-C10:0CoA), EC 2.3.1.86
   2 NADPH + 3 H+ + Malonyl-CoA + Octanoyl-CoA -> H2O + 2 NADP + CoA + CO2 + Decanoyl-CoA  (cytosol)

24. fatty-acyl-CoA synthase (n-C12:0CoA), EC 2.3.1.86
   2 NADPH + 3 H+ + Malonyl-CoA + Decanoyl-CoA -> H2O + 2 NADP + CoA + CO2 + Lauroyl-CoA  (cytosol)

25. fatty-acyl-CoA synthase (n-C14:0CoA), EC 2.3.1.86
   2 NADPH + 3 H+ + Malonyl-CoA + Lauroyl-CoA -> H2O + 2 NADP + CoA + CO2 + Myristoyl-CoA  (cytosol)

26. G3POA_BS, EC 2.3.1.15
   Glycerol-3-phosphate + 0.1 Palmitoyl-CoA + 0.03 strcoa + 0.03 Myristoyl-CoA + 0.07 fa11coa + 0.17 fa12coa + 0.01 fa1coa + 0.2 fa3coa + 0.34 fa4coa + 0.05 fa6coa <-> CoA + 0.01 1ag3p_BS  (cytosol)

27. glycerol-3-phosphate O-acyltransferase, EC 2.3.1.15
   Glycerol-3-phosphate + 0.1 Palmitoyl-CoA + 0.03 strcoa + 0.03 Myristoyl-CoA + 0.07 Iso-C17:0 CoA + 0.17 Anteiso-C17:0 CoA + 0.01 Iso-C14:0 CoA + 0.2 Iso-C15:0 CoA + 0.34 Anteiso-C15:0 CoA + 0.05 Iso-C16:0 CoA <-> CoA + 0.01 1ag3p_BS  (cytosol)

28. tetradecanoyl-ACP:[acyl-carrier-protein] transferase, EC 2.3.1.1
   CoA + Myristoyl-ACP <-> Myristoyl-CoA + ACP  (cytosol)

29. fatty-acyl-CoA synthase (n-C16:0CoA), EC 2.3.1.86
   2 NADPH + 3 H+ + Malonyl-CoA + Myristoyl-CoA -> H2O + 2 NADP + CoA + CO2 + Palmitoyl-CoA  (cytosol)

30. fatty-acyl-CoA synthase (n-C18:0CoA), EC 2.3.1.86
   2 NADPH + 3 H+ + Malonyl-CoA + Palmitoyl-CoA -> H2O + 2 NADP + CoA + CO2 + strcoa  (cytosol)

31. stearoyl-1-acylglycerol-3-phosphate O-acyltransferase, EC 2.3.1.51
   strcoa + 1-octadecanoyl-sn-glycerol 3-phosphate -> CoA + 1,2-dioctadecanoyl-sn-glycerol 3-phosphate  (cytosol)

32. CDP-diacylglycerol synthetase (n-C18:0), EC 2.7.7.41
   CTP + 1,2-dioctadecanoyl-sn-glycerol 3-phosphate <-> PPi + CDP-1,2-dioctadecanoylglycerol  (cytosol)

33. Phosphatidylglycerol synthase (n-C18:0), EC 2.7.8.5
   Glycerol-3-phosphate + CDP-1,2-dioctadecanoylglycerol <-> CMP + Phosphatidylglycerophosphate dioctadecanoyl  (cytosol)

34. palmitoyl-glycerol-3-phosphate O-acyltransferase, EC 2.3.1.15
   Glycerol-3-phosphate + Palmitoyl-CoA -> CoA + 1-hexadecanoyl-sn-glycerol 3-phosphate  (cytosol)

35. 1-hexadecanoyl-sn-glycerol 3-phosphate O-acyltransferase (n-C16:0), EC 2.3.1.51
   Palmitoyl-ACP + 1-hexadecanoyl-sn-glycerol 3-phosphate -> ACP + 1,2-dihexadecanoyl-sn-glycerol 3-phosphate  (cytosol)

36. 1-tetradec-7-enoyl-sn-glycerol 3-phosphate O-acyltransferase (n-C14:1), EC 2.3.1.51
   Tetradecenoyl-ACP + 1-tetradec-7-enoyl-sn-glycerol 3-phosphate <-> ACP + 1,2-ditetradec-7-enoyl-sn-glycerol 3-phosphate  (cytosol)

37. 1-octadec-7-enoyl-sn-glycerol 3-phosphate O-acyltransferase (n-C18:1), EC 2.3.1.51
   Octadecenoyl-ACP + 1-octadec-11-enoyl-sn-glycerol 3-phosphate <-> ACP + 1,2-dioctadec-11-enoyl-sn-glycerol 3-phosphate  (cytosol)

38. glycerol-3-phosphate acyltransferase (C14:1), EC 2.3.1.15
   Glycerol-3-phosphate + Tetradecenoyl-ACP <-> ACP + 1-tetradec-7-enoyl-sn-glycerol 3-phosphate  (cytosol)

39. glycerol-3-phosphate acyltransferase (C18:1), EC 2.3.1.15
   Glycerol-3-phosphate + Octadecenoyl-ACP <-> ACP + 1-octadec-11-enoyl-sn-glycerol 3-phosphate  (cytosol)

40. Lysophospholipase L1 (2-acylglycerophosphotidate, n-C18:1) (periplasm), EC 3.1.1.5
   H2O + 1-octadec-11-enoyl-sn-glycerol 3-phosphate -> H+ + Glycerol-3-phosphate + octadecenoate  (cytosol)

41. glycerol-3-phosphate acyltransferase (C12:0), EC 2.3.1.15
   Glycerol-3-phosphate + Dodecanoyl-ACP -> ACP + 1-dodecanoyl-sn-glycerol 3-phosphate  (cytosol)

42. 1-tetradecanoyl-sn-glycerol 3-phosphate O-acyltransferase (n-C12:0), EC 2.3.1.51
   Dodecanoyl-ACP + 1-dodecanoyl-sn-glycerol 3-phosphate -> ACP + 1,2-didodecanoyl-sn-glycerol 3-phosphate  (cytosol)

43. CDP-diacylglycerol synthetase (n-C12:0), EC 2.7.7.41
   CTP + 1,2-didodecanoyl-sn-glycerol 3-phosphate <-> PPi + CDP-1,2-didodecanoylglycerol  (cytosol)

44. Phosphatidylglycerol synthase (n-C12:0), EC 2.7.8.5
   Glycerol-3-phosphate + CDP-1,2-didodecanoylglycerol <-> CMP + Phosphatidylglycerophosphate didodecanoyl  (cytosol)

45. Lysophospholipase L1 (2-acylglycerophosphotidate, n-C12:0) (periplasm), EC 3.1.1.5
   H2O + 1-dodecanoyl-sn-glycerol 3-phosphate -> H+ + Glycerol-3-phosphate + ddca  (cytosol)

46. glycerol-3-phosphate acyltransferase (C14:0), EC 2.3.1.15
   Glycerol-3-phosphate + Myristoyl-ACP -> ACP + 1-tetradecanoyl-sn-glycerol 3-phosphate  (cytosol)

47. 1-tetradecanoyl-sn-glycerol 3-phosphate O-acyltransferase (n-C14:0), EC 2.3.1.51
   Myristoyl-ACP + 1-tetradecanoyl-sn-glycerol 3-phosphate -> ACP + 1,2-ditetradecanoyl-sn-glycerol 3-phosphate  (cytosol)

48. CDP-diacylglycerol synthetase (n-C14:0), EC 2.7.7.41
   CTP + 1,2-ditetradecanoyl-sn-glycerol 3-phosphate <-> PPi + CDP-1,2-ditetradecanoylglycerol  (cytosol)

49. Phosphatidylglycerol synthase (n-C14:0), EC 2.7.8.5
   Glycerol-3-phosphate + CDP-1,2-ditetradecanoylglycerol <-> CMP + Phosphatidylglycerophosphate ditetradecanoyl  (cytosol)

50. Lysophospholipase L1 (2-acylglycerophosphotidate, n-C14:0) (periplasm), EC 3.1.1.5
   H2O + 1-tetradecanoyl-sn-glycerol 3-phosphate -> H+ + Glycerol-3-phosphate + Myristic acid  (cytosol)

51. glycerol-3-phosphate acyltransferase (C16:0), EC 2.3.1.15
   Glycerol-3-phosphate + Palmitoyl-ACP -> ACP + 1-hexadecanoyl-sn-glycerol 3-phosphate  (cytosol)

52. Lysophospholipase L1 (2-acylglycerophosphotidate, n-C16:0) (periplasm), EC 3.1.1.5
   H2O + 1-hexadecanoyl-sn-glycerol 3-phosphate -> H+ + Glycerol-3-phosphate + Palmitate  (cytosol)

53. glycerol-3-phosphate acyltransferase (C16:1), EC 2.3.1.15
   Glycerol-3-phosphate + Hexadecenoyl-ACP -> ACP + 1-hexadec-9-enoyl-sn-glycerol 3-phosphate  (cytosol)

54. 1-hexadec-7-enoyl-sn-glycerol 3-phosphate O-acyltransferase (n-C16:1), EC 2.3.1.51
   Hexadecenoyl-ACP + 1-hexadec-9-enoyl-sn-glycerol 3-phosphate -> ACP + 1,2-dihexadec-9-enoyl-sn-glycerol 3-phosphate  (cytosol)

55. CDP-diacylglycerol synthetase (n-C16:1), EC 2.7.7.41
   CTP + 1,2-dihexadec-9-enoyl-sn-glycerol 3-phosphate <-> PPi + CDP-1,2-dihexadec-9-enoylglycerol  (cytosol)

56. Phosphatidylglycerol synthase (n-C16:1), EC 2.7.8.5
   Glycerol-3-phosphate + CDP-1,2-dihexadec-9-enoylglycerol <-> CMP + Phosphatidylglycerophosphate dihexadec-9-enoyl  (cytosol)

57. Lysophospholipase L1 (2-acylglycerophosphotidate, n-C16:1) (periplasm), EC 3.1.1.5
   H2O + 1-hexadec-9-enoyl-sn-glycerol 3-phosphate -> H+ + Glycerol-3-phosphate + hexadecenoate  (cytosol)

58. glycerol-3-phosphate acyltransferase (C18:0), EC 2.3.1.15
   Glycerol-3-phosphate + Octadecanoyl-ACP -> ACP + 1-octadecanoyl-sn-glycerol 3-phosphate  (cytosol)

59. 1-octadecanoyl-sn-glycerol 3-phosphate O-acyltransferase (n-C18:0), EC 2.3.1.51
   Octadecanoyl-ACP + 1-octadecanoyl-sn-glycerol 3-phosphate -> ACP + 1,2-dioctadecanoyl-sn-glycerol 3-phosphate  (cytosol)

60. Lysophospholipase L1 (2-acylglycerophosphotidate, n-C18:0) (periplasm), EC 3.1.1.5
   H2O + 1-octadecanoyl-sn-glycerol 3-phosphate -> H+ + Glycerol-3-phosphate + ocdca  (cytosol)

61. Phosphatidylglycerol synthase (n-C14:1), EC 2.7.8.5
   Glycerol-3-phosphate + CDP-1,2-ditetradec-7-enoylglycerol <-> CMP + Phosphatidylglycerophosphate ditetradec-7-enoyl  (cytosol)

62. Phosphatidylglycerol synthase (n-C16:0), EC 2.7.8.5
   Glycerol-3-phosphate + CDP-1,2-dihexadecanoylglycerol -> CMP + Phosphatidylglycerophosphate dihexadecanoyl  (cytosol)

63. Phosphatidylglycerol synthase (n-C18:1), EC 2.7.8.5
   Glycerol-3-phosphate + CDP-1,2-dioctadec-11-enoylglycerol <-> CMP + Phosphatidylglycerophosphate dioctadec-11-enoyl  (cytosol)

64. myristoyl-glycerol-3-phosphate O-acyltransferase, EC 2.3.1.15
   Glycerol-3-phosphate + Myristoyl-CoA -> CoA + 1-tetradecanoyl-sn-glycerol 3-phosphate  (cytosol)

65. myristoyl-1-acylglycerol-3-phosphate O-acyltransferase, EC 2.3.1.51
   Myristoyl-CoA + 1-tetradecanoyl-sn-glycerol 3-phosphate -> CoA + 1,2-ditetradecanoyl-sn-glycerol 3-phosphate  (cytosol)

66. isoheptadecanoyl-glycerol-3-phosphate O-acyltransferase, EC 2.3.1.15
   Glycerol-3-phosphate + fa11coa -> CoA + 1-isoheptadecanoyl-sn-glycerol 3-phosphate  (cytosol)

67. isoheptadecanoyl-1-acylglycerol-3-phosphate O-acyltransferase, EC 2.3.1.51
   fa11coa + 1-isoheptadecanoyl-sn-glycerol 3-phosphate -> CoA + 1,2-diisoheptadecanoyl-sn-glycerol 3-phosphate  (cytosol)

68. isoheptadecanoyl-phosphatidate cytidylyltransferase, EC 2.7.7.41
   CTP + 1,2-diisoheptadecanoyl-sn-glycerol 3-phosphate <-> PPi + CDP-1,2-diisoheptadecanoylglycerol  (cytosol)

69. isoheptadecanoyl-CDPdiacylglycerol:sn-glycerol-3-phosphate 3-phosphatidyltransferase, EC 2.7.8.5
   Glycerol-3-phosphate + CDP-1,2-diisoheptadecanoylglycerol -> CMP + Diisoheptadecanoylphosphatidylglycerophosphate  (cytosol)

70. anteisoheptadecanoyl-glycerol-3-phosphate O-acyltransferase, EC 2.3.1.15
   Glycerol-3-phosphate + fa12coa -> CoA + 1-anteisoheptadecanoyl-sn-glycerol 3-phosphate  (cytosol)

71. anteisoheptadecanoyl-1-acylglycerol-3-phosphate O-acyltransferase, EC 2.3.1.51
   fa12coa + 1-anteisoheptadecanoyl-sn-glycerol 3-phosphate -> CoA + 1,2-dianteisoheptadecanoyl-sn-glycerol 3-phosphate  (cytosol)

72. anteisoheptadecanoyl-phosphatidate cytidylyltransferase, EC 2.7.7.41
   CTP + 1,2-dianteisoheptadecanoyl-sn-glycerol 3-phosphate <-> PPi + CDP-1,2-dianteisoheptadecanoylglycerol  (cytosol)

73. anteisoheptadecanoyl-CDPdiacylglycerol:sn-glycerol-3-phosphate 3-phosphatidyltransferase, EC 2.7.8.5
   Glycerol-3-phosphate + CDP-1,2-dianteisoheptadecanoylglycerol -> CMP + Dianteisoheptadecanoylphosphatidylglycerophosphate  (cytosol)

74. isotetradecanoyl-glycerol-3-phosphate O-acyltransferase, EC 2.3.1.15
   Glycerol-3-phosphate + fa1coa -> CoA + 1-isotetradecanoyl-sn-glycerol 3-phosphate  (cytosol)

75. isotetradecanoyl-1-acylglycerol-3-phosphate O-acyltransferase, EC 2.3.1.51
   fa1coa + 1-isotetradecanoyl-sn-glycerol 3-phosphate -> CoA + 1,2-diisotetradecanoyl-sn-glycerol 3-phosphate  (cytosol)

76. isotetradecanoyl-phosphatidate cytidylyltransferase, EC 2.7.7.41
   CTP + 1,2-diisotetradecanoyl-sn-glycerol 3-phosphate <-> PPi + CDP-1,2-diisotetradecanoylglycerol  (cytosol)

77. isotetradecanoyl-CDPdiacylglycerol:sn-glycerol-3-phosphate 3-phosphatidyltransferase, EC 2.7.8.5
   Glycerol-3-phosphate + CDP-1,2-diisotetradecanoylglycerol -> CMP + Diisotetradecanoylphosphatidylglycerophosphate  (cytosol)

78. isopentadecanoyl-glycerol-3-phosphate O-acyltransferase, EC 2.3.1.15
   Glycerol-3-phosphate + fa3coa -> CoA + 1-isopentadecanoyl-sn-glycerol 3-phosphate  (cytosol)

79. isopentadecanoyl-1-acylglycerol-3-phosphate O-acyltransferase, EC 2.3.1.51
   fa3coa + 1-isopentadecanoyl-sn-glycerol 3-phosphate -> CoA + 1,2-diisopentadecanoyl-sn-glycerol 3-phosphate  (cytosol)

80. isopentadecanoyl-phosphatidate cytidylyltransferase, EC 2.7.7.41
   CTP + 1,2-diisopentadecanoyl-sn-glycerol 3-phosphate <-> PPi + CDP-1,2-diisopentadecanoylglycerol  (cytosol)

81. isopentadecanoyl-CDPdiacylglycerol:sn-glycerol-3-phosphate 3-phosphatidyltransferase, EC 2.7.8.5
   Glycerol-3-phosphate + CDP-1,2-diisopentadecanoylglycerol -> CMP + Diisopentadecanoylphosphatidylglycerophosphate  (cytosol)

82. anteisopentadecanoyl-glycerol-3-phosphate O-acyltransferase, EC 2.3.1.15
   Glycerol-3-phosphate + fa4coa -> CoA + 1-anteisopentadecanoyl-sn-glycerol 3-phosphate  (cytosol)

83. anteisopentadecanoyl-1-acylglycerol-3-phosphate O-acyltransferase, EC 2.3.1.51
   fa4coa + 1-anteisopentadecanoyl-sn-glycerol 3-phosphate -> CoA + 1,2-dianteisopentadecanoyl-sn-glycerol 3-phosphate  (cytosol)

84. anteisopentadecanoyl-phosphatidate cytidylyltransferase, EC 2.7.7.41
   CTP + 1,2-dianteisopentadecanoyl-sn-glycerol 3-phosphate <-> PPi + CDP-1,2-dianteisopentadecanoylglycerol  (cytosol)

85. anteisopentadecanoyl-CDPdiacylglycerol:sn-glycerol-3-phosphate 3-phosphatidyltransferase, EC 2.7.8.5
   Glycerol-3-phosphate + CDP-1,2-dianteisopentadecanoylglycerol -> CMP + Dianteisopentadecanoylphosphatidylglycerophosphate  (cytosol)

86. isohexadecanoyl-glycerol-3-phosphate O-acyltransferase, EC 2.3.1.15
   Glycerol-3-phosphate + fa6coa -> CoA + 1-isohexadecanoyl-sn-glycerol 3-phosphate  (cytosol)

87. isohexadecanoyl-1-acylglycerol-3-phosphate O-acyltransferase, EC 2.3.1.51
   fa6coa + 1-isohexadecanoyl-sn-glycerol 3-phosphate -> CoA + 1,2-diisohexadecanoyl-sn-glycerol 3-phosphate  (cytosol)

88. isohexadecanoyl-phosphatidate cytidylyltransferase, EC 2.7.7.41
   CTP + 1,2-diisohexadecanoyl-sn-glycerol 3-phosphate <-> PPi + CDP-1,2-diisohexadecanoylglycerol  (cytosol)

89. isohexadecanoyl-CDPdiacylglycerol:sn-glycerol-3-phosphate 3-phosphatidyltransferase, EC 2.7.8.5
   Glycerol-3-phosphate + CDP-1,2-diisohexadecanoylglycerol -> CMP + Diisohexadecanoylphosphatidylglycerophosphate  (cytosol)

90. fatty-acid-CoA ligase (octadecanoate transport via vectoral Co-A coupling), EC 6.2.1.3
   ATP + CoA + H+ + ocdca -> PPi + AMP + strcoa  (cytosol)

91. fatty-acid-CoA ligase (hexadecenoate transport via vectoral Co-A coupling), EC 6.2.1.3
   ATP + CoA + H+ + hexadecenoate -> PPi + AMP + Hexadecenoyl-CoA  (cytosol)

92. palmitoyl-1-acylglycerol-3-phosphate O-acyltransferase, EC 2.3.1.51
   Palmitoyl-CoA + 1-hexadecanoyl-sn-glycerol 3-phosphate -> CoA + 1,2-dihexadecanoyl-sn-glycerol 3-phosphate  (cytosol)

93. CDP-diacylglycerol synthetase (n-C16:0), EC 2.7.7.41
   CTP + 1,2-dihexadecanoyl-sn-glycerol 3-phosphate <-> PPi + CDP-1,2-dihexadecanoylglycerol  (cytosol)

94. fatty-acid-CoA ligase (dodecanoate transport via vectoral Co-A coupling), EC 6.2.1.3
   ATP + CoA + H+ + ddca -> PPi + AMP + Lauroyl-CoA  (cytosol)

95. fatty-acid-CoA ligase (octadecenoate transport via vectoral Co-A coupling), EC 6.2.1.3
   ATP + CoA + H+ + octadecenoate -> PPi + AMP + Octadecenoyl-CoA  (cytosol)

96. Lysophospholipase L1 (2-acylglycerophosphotidate, n-C14:1) (periplasm), EC 3.1.1.5
   H2O + 1-tetradec-7-enoyl-sn-glycerol 3-phosphate -> H+ + Glycerol-3-phosphate + tetradecenoate  (cytosol)

97. fatty-acid-CoA ligase (tetradecenoate transport via vectoral Co-A coupling), EC 6.2.1.3
   ATP + CoA + H+ + tetradecenoate -> PPi + AMP + Tetradecenoyl-CoA  (cytosol)

98. CDP-diacylglycerol synthetase (n-C18:1), EC 2.7.7.41
   CTP + 1,2-dioctadec-11-enoyl-sn-glycerol 3-phosphate <-> PPi + CDP-1,2-dioctadec-11-enoylglycerol  (cytosol)

99. CDP-diacylglycerol synthetase (n-C14:1), EC 2.7.7.41
   CTP + 1,2-ditetradec-7-enoyl-sn-glycerol 3-phosphate <-> PPi + CDP-1,2-ditetradec-7-enoylglycerol  (cytosol)

100. D-glucose O-acetyltransferase, EC 2.3.1.79
   Acetyl-CoA + D-Glucose -> CoA + 6-Acetyl-D-glucose  (cytosol)

101. Acetyl-CoA:histone acetyltransferase, EC 2.3.1.48
   Acetyl-CoA + Histone-L-lysine -> CoA + Acetylhistone  (cytosol)

102. L-Glutamate:ferredoxin oxidoreductase (transaminating), EC 1.4.7.1
   2 L-Glutamate + Oxidizedferredoxin <-> 2-Oxoglutarate + L-Glutamine + 2 H+ + Reducedferredoxin  (cytosol)

103. 2-oxoglutarate synthase (rev), EC 1.2.7.3
   CO2 + H+ + Succinyl-CoA + Reducedferredoxin <-> CoA + 2-Oxoglutarate + Oxidizedferredoxin  (cytosol)

104. rxn11732, EC 1.1.1.95
   NADH + 2-Oxoglutarate + H+ -> NAD + 2-Hydroxyglutarate  (cytosol)

105. D-Lysine:2-oxoglutarate aminotransferase, EC 2.6.1.21
   2-Oxoglutarate + D-Lysine <-> L-Glutamate + 2-Oxo-6-aminocaproate  (cytosol)

106. 10-Formyltetrahydrofolate:L-glutamate ligase (ADP-forming), EC 6.3.2.12, 6.3.2.17
   ATP + L-Glutamate + 10-Formyltetrahydrofolate -> ADP + Phosphate + H+ + 10-Formyl-THF-L-glutamate  (cytosol)

107. 10-Formyltetrahydrofolyl L-glutamate:L-glutamate gamma-ligase, EC 6.3.2.17
   ATP + L-Glutamate + 10-Formyl-THF-L-glutamate -> ADP + Phosphate + H+ + 10-Formyl-THF-polyglutamate  (cytosol)

108. Reduced ferredoxin:H+ oxidoreductase, EC 1.12.7.2
   2 Oxidizedferredoxin + H2 -> 2 H+ + 2 Reducedferredoxin  (cytosol)

109. Ferredoxin:NADP+ oxidoreductase, EC 1.18.1.2
   NADP + H+ + Reducedferredoxin <-> NADPH + Oxidizedferredoxin  (cytosol)

110. 2-oxobutanoate:ferredoxin 2-oxidoreductase (CoA-propionylating), EC 1.2.7.1, 1.2.7.2
   CoA + 2-Oxobutyrate + Oxidizedferredoxin <-> CO2 + H+ + Propionyl-CoA + Reducedferredoxin  (cytosol)

111. Phosphoenolpyruvate:protein-L-histidine N-pros-phosphotransferase, EC 2.7.3.9
   Pyruvate + H+ + Protein N-pros-phosphohistidine -> Phosphoenolpyruvate + Protein histidine  (cytosol)

112. UTP:pyruvate O2-phosphotransferase, EC 2.7.1.40
   UDP + Phosphoenolpyruvate -> Pyruvate + UTP  (cytosol)

113. PDH2, EC 1.2.7.1
   CoA + Pyruvate + FMN + H+ -> CO2 + Acetyl-CoA + FMNH2  (cytosol)

114. cob(II)yrinic acid-a,c-diamide:FMN oxidoreductase, EC 1.16.8.1
   FMN + 2 H+ + 2 Cob(II)yrinate diamide <-> FMNH2 + 2 Cob(I)yrinate diamide  (cytosol)

115. TMDSf, EC 2.1.1.45
   5-10-Methylenetetrahydrofolate + dUMP + FMNH2 <-> FMN + Tetrahydrofolate + dTMP  (cytosol)

116. 5,6,7,8-Tetrahydrofolate:NAD+ oxidoreductase, EC 1.5.1.3
   NAD + Tetrahydrofolate -> NADH + 3 H+ + Folate  (cytosol)

117. 5,6,7,8-Tetrahydrofolate:NADP+ oxidoreductase, EC 1.5.1.3
   NADP + Tetrahydrofolate -> NADPH + 3 H+ + Folate  (cytosol)

118. rxn90004, EC 2.7.1.40
   Pyruvate + dCTP <-> Phosphoenolpyruvate + dCDP  (cytosol)

119. ITP:pyruvate O2-phosphotransferase, EC 2.7.1.40
   Phosphoenolpyruvate + IDP -> Pyruvate + ITP  (cytosol)

120. rxn90005, EC 2.7.1.40
   Pyruvate + TTP <-> Phosphoenolpyruvate + dTDP  (cytosol)

121. ITP:D-fructose-6-phosphate 1-phosphotransferase, EC 2.7.1.11
   ITP + D-fructose-6-phosphate -> IDP + D-fructose-1,6-bisphosphate  (cytosol)

122. adentylate kinase (ITP), EC 2.7.4.3
   AMP + ITP <-> ADP + IDP  (cytosol)

123. ITP:Sedoheptulose 7-phosphate 1-phosphotransferase, EC 2.7.1.11
   ITP + Sedoheptulose7-phosphate -> IDP + Sedoheptulose 1,7-bisphosphate  (cytosol)

124. UTP:D-fructose-6-phosphate 1-phosphotransferase, EC 2.7.1.11
   UTP + D-fructose-6-phosphate -> UDP + D-fructose-1,6-bisphosphate  (cytosol)

125. UTP:Sedoheptulose 7-phosphate 1-phosphotransferase, EC 2.7.1.11
   UTP + Sedoheptulose7-phosphate -> UDP + Sedoheptulose 1,7-bisphosphate  (cytosol)

126. UDP-N-acetylglucosamine diphosphorylase, EC 2.7.7.23
   UTP + N-Acetyl-D-glucosamine1-phosphate <-> PPi + UDP-N-acetyl-D-galactosamine  (cytosol)

127. (S)-2-Aceto-2-hydroxybutanoate pyruvate-lyase (carboxylating), EC 2.2.1.6
   2-Oxobutyrate + 2-Hydroxyethyl-ThPP -> TPP + 2-Aceto-2-hydroxybutanoate  (cytosol)

128. D-xylulose-5-phosphate:thiamin diphosphate, EC 2.2.1.1, 2.2.1.3
   TPP + D-Xylulose5-phosphate <-> Glyceraldehyde3-phosphate + 2-(1,2-Dihydroxyethyl)-TPP  (cytosol)

129. D-Sedoheptulose-7-phosphate:thiamin diphosphate, EC 2.2.1.1
   TPP + Sedoheptulose7-phosphate <-> ribose-5-phosphate + 2-(1,2-Dihydroxyethyl)-TPP  (cytosol)

130. CTP:Sedoheptulose 7-phosphate 1-phosphotransferase, EC 2.7.1.11
   CTP + Sedoheptulose7-phosphate -> CDP + Sedoheptulose 1,7-bisphosphate  (cytosol)

131. CTP:N-acylneuraminate cytidylyltransferase, EC 2.7.7.43
   CTP + N-Acylneuraminate -> PPi + CMP-N-acylneuraminate  (cytosol)

132. ribonucleoside-triphosphate reductase (CTP) (flavodoxin)
   CTP + flavodoxin (reduced) <-> H2O + dCTP + flavodoxin (oxidized)  (cytosol)

133. flavodoxin reductase (NADPH), EC 1.18.1.2
   NADPH + H+ + flavodoxin (oxidized) <-> NADP + flavodoxin (reduced)  (cytosol)

134. ribonucleoside-triphosphate reductase (ATP) (flavodoxin)
   ATP + flavodoxin (reduced) <-> H2O + dATP + flavodoxin (oxidized)  (cytosol)

135. rxn90003, EC 2.7.2.3
   H+ + dATP + 3-Phosphoglycerate <-> dADP + 1,3-Bisphospho-D-glycerate  (cytosol)

136. rxn90002, EC 2.7.2.3
   H+ + 3-Phosphoglycerate + dGTP <-> 1,3-Bisphospho-D-glycerate + dGDP  (cytosol)

137. mevalonate kinase (ctp), EC 2.7.1.36
   CTP + Mevalonic acid -> CDP + 5-phosphomevalonate  (cytosol)

138. phosphopantothenate-cysteine ligase, EC 6.3.2.5
   CTP + L-Cysteine + 4-phosphopantothenate -> Phosphate + H+ + CDP + (R)-4'-Phosphopantothenoyl-L-cysteine  (cytosol)

139. D-Glucose-6-phosphate ketol-isomerase, EC 5.3.1.9
   D-glucose-6-phosphate <-> D-fructose-6-phosphate  (cytosol)

140. D-Mannose-6-phosphate ketol-isomerase, EC 5.3.1.8
   D-mannose-6-phosphate <-> D-fructose-6-phosphate  (cytosol)

141. trans-1,2-dihydrobenzene-1,2-diol:NADP+ oxidoreductase, EC 1.3.1.20
   NADP + trans-1,2-Dihydrobenzene-1,2-diol -> NADPH + H+ + Catechol  (cytosol)

142. 6-Phospho-beta-D-glucosyl-(1,4)-D-gluxose glucohydrolase, EC 3.2.1.86
   H2O + cellobiose 6-phoshate -> D-Glucose + D-glucose-6-phosphate  (cytosol)

143. Amylomaltase (maltohexaose), EC 2.4.1.25
   Maltose + Maltohexaose <-> D-Glucose + Maltoheptaose  (cytosol)

144. Glucokinase, EC 2.7.1.2
   ATP + D-Glucose -> ADP + beta-D-Glucose 6-phosphate  (cytosol)

145. beta-glucosidase (methyl-alpha-D-glucoside), EC 3.2.1.21
   H2O + alpha-Methyl-D-glucoside <-> D-Glucose + Methanol  (cytosol)

146. beta-glucosidase, EC 3.2.1.21
   H2O + beta-Methylglucoside <-> D-Glucose + Methanol  (cytosol)

147. Glycerophosphodiester glycerophosphohydrolase, EC 3.1.4.46
   H2O + Glycerophosphodiester -> Alcohol + Glycerol-3-phosphate  (cytosol)

148. 2-Methyl-3-oxopropanoate:NAD+ oxidoreductase (CoA-propanoylating), EC 1.2.1.27
   NAD + CoA + 3-Oxo-2-methylpropanoate -> NADH + CO2 + Propionyl-CoA  (cytosol)

149. Dethiobiotin:sulfur sulfurtransferase, EC 2.8.1.6
   2 S + Dethiobiotin -> BIOT + H2S  (cytosol)

150. Biotin:apo-[acetyl-CoA:carbondioxide ligase (ADP-forming)] ligase, EC 6.3.4.15
   ATP + H+ + BIOT + Apo-[acetyl-CoA carboxylase] -> PPi + AMP + Holo-[acetyl-CoA carboxylase]  (cytosol)

151. sn-Glycero-3-phospho-1-inositol glycerophosphohydrolase, EC 3.1.4.44, 3.1.4.46
   H2O + sn-glycero-3-Phospho-1-inositol -> Glycerol-3-phosphate + L-Inositol  (cytosol)

152. 5-Methyltetrahyfrofolate:(acceptor) oxidoreductase, EC 1.5.1.20, 1.7.99.5
   5-10-Methylenetetrahydrofolate + FADH2 <-> FAD + 5-Methyltetrahydrofolate  (cytosol)

153. S-(5-deoxy-D-ribos-5-yl)-L-homocysteine homocysteine-lyase, EC 4.4.1.21
   H2O + S-Ribosylhomocysteine -> D-Ribose + Homocysteine  (cytosol)

154. citrate hydro-lyase, EC 4.2.1.3
   Citrate <-> Isocitrate  (cytosol)

155. Lactose 6-phosphate galactohydrolase, EC 3.2.1.23
   H2O + Lactose-6-phosphate -> Phosphate + H+ + LACT  (cytosol)

156. Lactose galactohydrolase, EC 3.2.1.108, 3.2.1.23
   H2O + LACT -> D-Glucose + Galactose  (cytosol)

157. aldose-1-epimerase, EC 5.1.3.3
   beta D-Galactose <-> Galactose  (cytosol)

158. butanoate:NAD+ delta2-oxidoreductase, EC 1.3.1.31
   NADH + H+ + 2-Butenoate -> NAD + Butyrate  (cytosol)

159. Isomaltose 6-alpha-D-glucanohydrolase, EC 3.2.1.10
   H2O + Brachiose -> 2 D-Glucose  (cytosol)

160. Pyrimidine-5'-nucleotide phosphoribo(deoxyribo)hydrolase, EC 3.2.2.10
   H2O + Pyrimidine 5'-nucleotide -> 3 H+ + ribose-5-phosphate + Pyrimidine  (cytosol)

161. Purine nucleoside:orthophosphate ribosyltransferase, EC 2.4.2.1
   Phosphate + H+ + Nebularine <-> Purine + Ribose 1-phosphate  (cytosol)

162. Shikimate:NADP+ 5-oxidoreductase, EC 1.1.1.25
   NADPH + H+ + 5-Dehydroshikimate -> NADP + Shikimate  (cytosol)

163. Glutaryl-CoA:dihydrolipoamide S-succinyltransferase, EC 2.3.1.61
   Glutaryl-CoA + Dihydrolipoamide <-> CoA + S-Glutaryldihydrolipoamide  (cytosol)

164. 2-Acyl-sn-glycero-3-phosphocholine acylhydrolase, EC 3.1.1.5
   H2O + 3-Lysolecithin -> Carboxylic acid + H+ + Glycerophosphocholine  (cytosol)

165. 2-Acetolactate methylmutase, EC 5.4.99.3, 1.1.1.86
   2-Oxo-3-hydroxyisovalerate -> ALCTT  (cytosol)

166. 3'-Ribonucleotide phosphohydrolase, EC 3.1.3.6
   H2O + 3'-Ribonucleotide -> Phosphate + H+ + Ribonucleoside  (cytosol)

167. (2R,3S)-2,3-dimethylmalate hydro-lyase (dimethylmaleate-forming), EC 4.2.1.85
   (2R,3S)-2,3-Dimethylmalate <-> H2O + Dimethylmaleic acid  (cytosol)

168. Nucleoside-2',3'-cyclic-phosphate 3'-nucleotidohydrolase, EC 3.1.4.16
   H2O + 2',3'-Cyclic nucleotide -> Nucleoside 3'-phosphate  (cytosol)

169. Galactosylglycerol galactohydrolase, EC 3.2.1.23
   H2O + Galactosylglycerol -> Glycerol + Galactose  (cytosol)

170. Digalactosylceramide galactohydrolase, EC 3.2.1.22
   H2O + Digalactosylceramide -> Galactose + Cerebroside  (cytosol)

171. N-Acetylmuramoyl-Ala amidohydrolase, EC 3.5.1.28
   H2O + N-Acetylmuramoyl-Ala <-> L-Alanine + N-Acetyl-D-muramoate  (cytosol)

172. N-Acetylmuramoyl-Ala amidohydrolase, EC 3.5.1.28
   H2O + N-Acetylmuramoyl-Ala <-> L-Alanine + N-Acetylmuramate  (cytosol)

173. O-Succinylbenzoyl-CoA 1,4-dihydroxy-2-naphthoate-lyase, EC 4.1.3.36
   Succinylbenzoyl-CoA -> CoA + 1-4-Dihydroxy-2-naphthoate  (cytosol)

174. Trihexosylceramide N-acetylhexosaminohydrolase, EC 3.2.1.52
   H2O + Globoside -> N-Acetyl-D-chondrosamine + Trihexosylceramide  (cytosol)

175. 3-Phospho-D-erythronate hydro-lyase, EC 4.2.1.11
   3-Phospho-D-erythronate <-> H2O + Phosphoenol-4-deoxy-3-tetrulosonate  (cytosol)

176. (S)-4-Amino-5-oxopentanoate:NADP+ 5-oxidoreductase, EC 1.2.1.41
   NADP + Phosphate + L-Glutamate1-semialdehyde <-> NADPH + L-Glutamyl 1-phosphate  (cytosol)

177. Glycodeoxycholate amidohydrolase, EC 3.5.1.24
   H2O + Glycodeoxycholate <-> Glycine + Deoxycholate  (cytosol)

178. thiazole phosphate synthesis (xylulose 5-phosphate), yeast-specific
   Glycine + H+ + L-Cysteine + D-Xylulose5-phosphate + O-Acetyl-L-homoserine -> 3 H2O + CO2 + NH3 + Pyruvate + Acetate + GABA + 4-Methyl-5--2-phosphoethyl-thiazole  (cytosol)

179. acetyl-phosphate ammonia:thioredoxin disulfide, EC 1.21.4.2
   Phosphate + Glycine + 2 H+ + trdrd -> H2O + NH3 + Acetylphosphate + trdox  (cytosol)

180. acetyl-phosphate methylamine:thioredoxin disulfide, EC 1.21.4.3
   H2O + Methanamine + Acetylphosphate + trdox <-> Phosphate + 2 H+ + Sarcosine + trdrd  (cytosol)

181. cysteine synthase (Thiosulfate), EC 4.2.99.8, 2.5.1.47, 2.5.1.49
   H2S2O3 + O-Acetyl-L-serine + trdrd -> Acetate + Sulfite + L-Cysteine + trdox  (cytosol)

182. 2'-Deoxyribonucleoside triphosphate:oxydized-thioredoxin, EC 1.17.4.2
   Ribonucleoside triphosphate + trdrd -> H2O + 2'-Deoxyribonucleoside triphosphate + trdox  (cytosol)

183. acetyl-phosphate trimethylamine:thioredoxin disulfide, EC 1.21.4.4
   Phosphate + 2 H+ + BET + trdrd -> H2O + Acetylphosphate + (CH3)3N + trdox  (cytosol)

184. Taurodeoxycholate amidohydrolase, EC 3.5.1.24
   H2O + Taurodeoxycholate <-> Taurine + Deoxycholate  (cytosol)

185. 1-(1-Alkenyl)-sn-glycero-3-phosphocholine acylhydrolase, EC 3.1.1.5
   H2O + 1-Alkenylglycerophosphocholine -> H+ + Glycerophosphocholine + Alkenate  (cytosol)

186. ATP:L-methione S-adenosyltransferase, EC 2.5.1.6
   H2O + ATP + Selenomethionine <-> Phosphate + PPi + Se-Adenosylselenomethionine  (cytosol)

187. rxn03282, EC 1.1.1.1
   NAD + 5beta-Cholestane-3alpha,7alpha,26-triol <-> NADH + H+ + 3alpha,7alpha-Dihydroxy-5beta-cholestan-26-al  (cytosol)

188. Selenocystathionine Lysteine-lyase (deaminating), EC 4.4.1.1
   H2O + Selenocystathionine <-> NH3 + 2-Oxobutyrate + Selenocysteine  (cytosol)

189. Bilirubin beta-diglucuronide glucuronosohydrolase, EC 3.2.1.31
   2 H2O + 4 H+ + Bilirubin-bisglucuronoside -> 2 Glucuronate + D-Urobilinogen  (cytosol)

190. Bilirubin beta-diglucuronide glucuronosohydrolase, EC 1.-.-.-, 3.2.1.31
   2 H2O + 6 H+ + Bilirubin-bisglucuronoside + Donor <-> 2 Glucuronate + D-Urobilinogen + Oxidized donor  (cytosol)

191. Undecaprenyl-diphospho-N-acetylmuramoyl-(N-acetylglucosamine)-, EC 6.3.1.2
   ATP + NH3 + Undecaprenyl-diphospho-N-acetylmuramoyl--N-acetylglucosamine-L-ala-D-glu-meso-2-6-diaminopimeloyl-D-ala-D-ala -> ADP + Phosphate + H+ + Undecaprenyl-diphospho-N-acetylmuramoyl-(N-acetylglucosamine)-L-alanyl-D-glutaminyl-meso-2,6-diaminopimeloyl-D-alanyl-D-alanine  (cytosol)

192. Gal-beta1->3GalNAc-beta1->4Gal-beta1->4Glc-beta1->1'Cer, EC 3.2.1.23
   H2O + GA1 -> Galactose + GA2  (cytosol)

193. beta-D-Galactosyl-1,4-beta-D-glucosylceramide, EC 3.2.1.52
   H2O + GA2 -> N-Acetyl-D-chondrosamine + LacCer  (cytosol)

194. Acylneuraminyl hydrolase, EC 3.2.1.18
   H2O + GQ1 -> Neu5Ac + GT1b  (cytosol)

195. rxn03467, EC 3.2.1.18
   H2O + GT1b -> Neu5Ac + GD1b  (cytosol)

196. rxn03548, EC 1.1.1.1
   trans-3-Chloro-2-propene-1-ol -> 2 H+ + 3-Chloroallyl aldehyde  (cytosol)

197. rxn03549, EC 1.1.1.1
   cis-3-Chloro-2-propene-1-ol -> 2 H+ + 3-Chloroallyl aldehyde  (cytosol)